A KEGG organism pathway
Organism: Methanosphaera stadtmanae (Prokaryotes > Archaea > Methanobacteriota > Methanosphaera)
Derived from the reference map by orthology, which does not show that the pathway is active here.

[Genes]
- pan (Msp_1206): proteasome-activating nucleotidase [K03420]
- psmA (Msp_1248): PsmA [K03432; EC 3.4.25.1]
- psmB (Msp_0282): PsmB [K03433; EC 3.4.25.1]

Name of this pathway: Proteasome - Methanosphaera stadtmanae
KEGG pathway mst03050
Class: Genetic Information Processing > Folding, sorting and degradation
